Pathway: Drug metabolism - other enzymes - Solea senegalensis (Senegalese sole)
KEGG pathway ssen00983
Organism: Solea senegalensis (Senegalese sole) (Eukaryotes > Animals > Fishes > other Teleostei)
Projected from a reference pathway through KEGG orthologs, so not all of it need apply to this organism.
Class: Metabolism > Xenobiotics biodegradation and metabolism

Reactions
  5'-Deoxy-5-fluorocytidine => Doxifluridine (JP19/INN). 5'-Deoxy-5-fluorocytidine + H2O <=> 5'-Deoxy-5-fluorouridine + Ammonia (R08221, EC 3.5.4.5). Catalysed by cytidine deaminase: zgc:103586 (122766625), cdab (122768285).
  Doxifluridine (JP19/INN) => Fluorouracil (JP19/USP/INN). 5'-Deoxy-5-fluorouridine + Orthophosphate <=> 5-FU + 5-Deoxyribose-1-phosphate (R08222, EC 2.4.2.4). Catalysed by thymidine phosphorylase: 122761038.
  Fluorouracil (JP19/USP/INN) => 5,6-Dihydro-5-fluorouracil. 5-FU + NADPH + H+ <=> 5,6-Dihydro-5-fluorouracil + NADP+ (R08226, EC 1.3.1.2). Catalysed by dihydropyrimidine dehydrogenase (NADP+): dpydb (122777477).
  5,6-Dihydro-5-fluorouracil => alpha-Fluoro-beta-ureidopropionic acid. 5,6-Dihydro-5-fluorouracil + H2O <=> alpha-Fluoro-beta-ureidopropionic acid (R08227, EC 3.5.2.2). Catalysed by dihydropyrimidinase: dpys (122775113).
  alpha-Fluoro-beta-ureidopropionic acid => alpha-Fluoro-beta-alanine. alpha-Fluoro-beta-ureidopropionic acid + H2O <=> alpha-Fluoro-beta-alanine + CO2 + Ammonia (R08228, EC 3.5.1.6). Catalysed by beta-ureidopropionase: upb1 (122769103).
  Fluorouracil (JP19/USP/INN) <=> 5-Fluorouridine. 5-FU + alpha-D-Ribose 1-phosphate <=> 5-Fluorouridine + Orthophosphate (R08229, EC 2.4.2.3). Catalysed by uridine phosphorylase: upp2 (122765534), upp1 (122774265).
  5-Fluorouridine => 5-Fluorouridine monophosphate. 5-Fluorouridine + ATP <=> 5-Fluorouridine monophosphate + ADP (R08232, EC 2.7.1.48). Catalysed by uridine kinase: uck1 (122758052), 122776921, uckl1b (122777187), uck2a (122781062), uck2b (122781782), si:ch211-243j20.2 (122784291).
  5-Fluorouridine monophosphate => 5-Fluorouridine diphosphate. ATP + 5-Fluorouridine monophosphate <=> ADP + 5-Fluorouridine diphosphate (R11891, EC 2.7.4.14). Catalysed by UMP-CMP kinase: cmpk1 (122772816).
  5-Fluorouridine diphosphate => 5-Fluorodeoxyuridine diphosphate. 5-Fluorodeoxyuridine diphosphate + Thioredoxin disulfide + H2O <=> 5-Fluorouridine diphosphate + Thioredoxin (R11893, EC 1.17.4.1). Catalysed by ribonucleoside-diphosphate reductase subunit M1: 122773952, 122780007; ribonucleoside-diphosphate reductase subunit M2: 122762551, 122784352, 122784353, rrm2b (122786447).
  5-Fluorodeoxyuridine diphosphate => 5-Fluorodeoxyuridine triphosphate. ATP + 5-Fluorodeoxyuridine diphosphate <=> ADP + 5-Fluorodeoxyuridine triphosphate (R11895, EC 2.7.4.6). Catalysed by nucleoside-diphosphate kinase: 122759665, 122763217, nme7 (122781318), nme6 (122783730), nme4 (122785358), nme3 (122785360).
  5-Fluorodeoxyuridine triphosphate => 5-Fluorodeoxyuridine monophosphate. 5-Fluorodeoxyuridine triphosphate + H2O <=> 5-Fluorodeoxyuridine monophosphate + Diphosphate (R11896, EC 3.6.1.23). Catalysed by dUTP diphosphatase: dut (122771918).
  5-Fluorodeoxyuridine monophosphate => 5-Fluorodeoxyuridine diphosphate. ATP + 5-Fluorodeoxyuridine monophosphate <=> ADP + 5-Fluorodeoxyuridine diphosphate (R11892, EC 2.7.4.14). Catalysed by UMP-CMP kinase: cmpk1.
  5-Fluorouridine diphosphate => 5-Fluorouridine triphosphate. ATP + 5-Fluorouridine diphosphate <=> ADP + 5-Fluorouridine triphosphate (R11894, EC 2.7.4.6). Catalysed by nucleoside-diphosphate kinase: 122759665, 122763217, nme7, nme6, nme4, nme3.
  Fluorouracil (JP19/USP/INN) <=> Floxuridine (USP/INN). 5-FU + 2-Deoxy-D-ribose 1-phosphate <=> 5-Fluorodeoxyuridine + Orthophosphate (R08230, EC 2.4.2.4). Catalysed by thymidine phosphorylase: 122761038.
  Floxuridine (USP/INN) => 5-Fluorodeoxyuridine monophosphate. 5-Fluorodeoxyuridine + ATP <=> 5-Fluorodeoxyuridine monophosphate + ADP (R08233, EC 2.7.1.21). Catalysed by thymidine kinase: tk1 (122771488), tk2 (122782260).
  Fluorouracil (JP19/USP/INN) => 5-Fluorouridine monophosphate. 5-FU + 5-Phospho-alpha-D-ribose 1-diphosphate <=> 5-Fluorouridine monophosphate + Diphosphate (R08231, EC 2.4.2.10). Catalysed by uridine monophosphate synthetase: umps (122783239).
  Mercaptopurine (INN) => 6-Thiourate. 6-Mercaptopurine + 2 H2O + 2 Oxygen <=> 6-Thiourate + 2 Hydrogen peroxide (R08235, EC 1.17.3.2). Catalysed by xanthine dehydrogenase/oxidase: xdh (122765558).
  Mercaptopurine (INN) => 6-Methylmercaptopurine. 6-Mercaptopurine + S-Adenosyl-L-methionine <=> 6-Methylmercaptopurine + S-Adenosyl-L-homocysteine (R08236, EC 2.1.1.67). Catalysed by thiopurine S-methyltransferase: 122786075.
  6-Methylmercaptopurine => 6-Methylthiopurine 5'-monophosphate ribonucleotide. 6-Methylmercaptopurine + 5-Phospho-alpha-D-ribose 1-diphosphate <=> 6-Methylthiopurine 5'-monophosphate ribonucleotide + Diphosphate (R08238, EC 2.4.2.8). Catalysed by hypoxanthine phosphoribosyltransferase: hprt1l (122775844), hprt1 (122778414), 122778642.
  Mercaptopurine (INN) => 6-Thioinosine-5'-monophosphate. 6-Mercaptopurine + 5-Phospho-alpha-D-ribose 1-diphosphate <=> 6-Thioinosine-5'-monophosphate + Diphosphate (R08237, EC 2.4.2.8). Catalysed by hypoxanthine phosphoribosyltransferase: hprt1l, hprt1, 122778642.
  6-Thioinosine-5'-monophosphate => 6-Methylthiopurine 5'-monophosphate ribonucleotide. 6-Thioinosine-5'-monophosphate + S-Adenosyl-L-methionine <=> 6-Methylthiopurine 5'-monophosphate ribonucleotide + S-Adenosyl-L-homocysteine (R08239, EC 2.1.1.67). Catalysed by thiopurine S-methyltransferase: 122786075.
  6-Thioinosine-5'-monophosphate => 6-Thioxanthine 5'-monophosphate. 6-Thioinosine-5'-monophosphate + NAD+ + H2O <=> 6-Thioxanthine 5'-monophosphate + NADH + H+ (R08240, EC 1.1.1.205). Catalysed by IMP dehydrogenase: impdh1b (122766729), impdh1a (122775635), impdh2 (122777885).
  6-Thioxanthine 5'-monophosphate => 6-Thioguanosine monophosphate. 6-Thioxanthine 5'-monophosphate + ATP + L-Glutamine + H2O <=> 6-Thioguanosine monophosphate + AMP + Diphosphate + L-Glutamate (R08244, EC 6.3.5.2). Catalysed by GMP synthase (glutamine-hydrolysing): gmps (122773486).
  6-Thioguanosine monophosphate => 6-Methylthioguanosine monophosphate. 6-Thioguanosine monophosphate + S-Adenosyl-L-methionine <=> 6-Methylthioguanosine monophosphate + S-Adenosyl-L-homocysteine (R08246, EC 2.1.1.67). Catalysed by thiopurine S-methyltransferase: 122786075.
  6-Mercaptopurine ribonucleoside triphosphate => 6-Thioinosine-5'-monophosphate. 6-Mercaptopurine ribonucleoside triphosphate + H2O <=> 6-Thioinosine-5'-monophosphate + Diphosphate (R08243, EC 3.6.1.66). Catalysed by XTP/dITP diphosphohydrolase: itpa (122780355).
  Tioguanine (INN) => 6-Thioguanosine monophosphate. Thioguanine + 5-Phospho-alpha-D-ribose 1-diphosphate <=> 6-Thioguanosine monophosphate + Diphosphate (R08245, EC 2.4.2.8). Catalysed by hypoxanthine phosphoribosyltransferase: hprt1l, hprt1, 122778642.
  Isoniazid (JP19/USP/INN) => N-Acetylisoniazid. Acetyl-CoA + Isoniazid <=> CoA + N-Acetylisoniazid (R08248, EC 2.3.1.5). Catalysed by arylamine N-acetyltransferase: si:dkey-78a14.4 (122772820).
  Acetylhydrazine => N,N'-Diacetylhydrazine. Acetyl-CoA + Acetylhydrazine <=> CoA + N,N'-Diacetylhydrazine (R08250, EC 2.3.1.5). Catalysed by arylamine N-acetyltransferase: si:dkey-78a14.4.
  Hydrazine => Acetylhydrazine. Acetyl-CoA + Hydrazine <=> CoA + Acetylhydrazine (R11902, EC 2.3.1.5). Catalysed by arylamine N-acetyltransferase: si:dkey-78a14.4.
  Hepatotoxins => R-S-Glutathione. Hepatotoxins + Glutathione <=> R-S-Glutathione (R11905, EC 2.5.1.18). Catalysed by glutathione S-transferase: mgst3b (122776799).
  SN-38 => SN38 glucuronide. SN-38 + UDP-glucuronate <=> SN38 glucuronide + UDP (R08259, EC 2.4.1.17). Catalysed by glucuronosyltransferase: 122758100, 122758512, 122759406, 122761243, 122765455, ugt5g1 (122766377), ugt2b3 (122769575), 122770061, 122770193, 122771988, 122772429, 122772430, 122772517, 122772518, 122772747, 122775800, 122776337, 122779184, 122780215, 122780216.
  SN38 glucuronide => SN-38. SN38 glucuronide + H2O <=> SN-38 + D-Glucuronate (R08260, EC 3.2.1.31). Catalysed by beta-glucuronidase: gusb (122779777).
